# Peptidoglycan biosynthesis - Anoxybacillus gonensis
KEGG pathway agn00550
Organism: Anoxybacillus gonensis (Prokaryotes > Bacteria > Bacilli > Anoxybacillus)
Projected from a reference pathway through KEGG orthologs, so not all of it need apply to this organism.
Only part of this genome's gene assignments is listed here.
Class: Metabolism > Glycan biosynthesis and metabolism

Reactions
  UDP-N-acetyl-alpha-D-glucosamine => UDP-N-acetyl-3-(1-carboxyvinyl)-D-glucosamine. Phosphoenolpyruvate + UDP-N-acetyl-alpha-D-glucosamine <=> UDP-N-acetyl-3-(1-carboxyvinyl)-D-glucosamine + Orthophosphate (R00660, EC 2.5.1.7). Catalysed by UDP-N-acetylglucosamine 1-carboxyvinyltransferase: AFK25_13760, AFK25_13960.
  UDP-N-acetyl-3-(1-carboxyvinyl)-D-glucosamine => UDP-N-acetylmuramate. UDP-N-acetylmuramate + NAD+ <=> UDP-N-acetyl-3-(1-carboxyvinyl)-D-glucosamine + NADH + H+ (R03191, EC 1.3.1.98). Catalysed by UDP-N-acetylmuramate dehydrogenase: AFK25_05230.
  UDP-N-acetylmuramate => UDP-N-acetylmuramoyl-L-alanine. ATP + UDP-N-acetylmuramate + L-Alanine <=> ADP + Orthophosphate + UDP-N-acetylmuramoyl-L-alanine (R03193, EC 6.3.2.8). Catalysed by UDP-N-acetylmuramate--alanine ligase: AFK25_11910.
  UDP-N-acetylmuramoyl-L-alanine => UDP-N-acetylmuramoyl-L-alanyl-D-glutamate. ATP + UDP-N-acetylmuramoyl-L-alanine + D-Glutamate <=> ADP + Orthophosphate + UDP-N-acetylmuramoyl-L-alanyl-D-glutamate (R02783, EC 6.3.2.9). Catalysed by UDP-N-acetylmuramoylalanine--D-glutamate ligase: murD (AFK25_05215).
  UDP-N-acetylmuramoyl-L-alanyl-gamma-D-glutamyl-L-lysine + D-Alanyl-D-alanine => UDPMurNAc(oyl-L-Ala-D-gamma-Glu-L-Lys-D-Ala-D-Ala). ATP + UDP-N-acetylmuramoyl-L-alanyl-gamma-D-glutamyl-L-lysine + D-Alanyl-D-alanine <=> ADP + Orthophosphate + UDPMurNAc(oyl-L-Ala-D-gamma-Glu-L-Lys-D-Ala-D-Ala) (R04573, EC 6.3.2.10). Catalysed by UDP-N-acetylmuramoyl-tripeptide--D-alanyl-D-alanine ligase: AFK25_01075.
  UDPMurNAc(oyl-L-Ala-D-gamma-Glu-L-Lys-D-Ala-D-Ala) + di-trans,poly-cis-Undecaprenyl phosphate => MurAc(oyl-L-Ala-D-gamma-Glu-L-Lys-D-Ala-D-Ala)-diphospho-undecaprenol. UDPMurNAc(oyl-L-Ala-D-gamma-Glu-L-Lys-D-Ala-D-Ala) + di-trans,poly-cis-Undecaprenyl phosphate <=> UMP + MurAc(oyl-L-Ala-D-gamma-Glu-L-Lys-D-Ala-D-Ala)-diphospho-undecaprenol (R05629, EC 2.7.8.13). Catalysed by phospho-N-acetylmuramoyl-pentapeptide-transferase: AFK25_05210.
  MurAc(oyl-L-Ala-D-gamma-Glu-L-Lys-D-Ala-D-Ala)-diphospho-undecaprenol => Undecaprenyl-diphospho-N-acetylmuramoyl-(N-acetylglucosamine)-L-alanyl-gamma-D-glutamyl-L-lysyl-D-alanyl-D-alanine. MurAc(oyl-L-Ala-D-gamma-Glu-L-Lys-D-Ala-D-Ala)-diphospho-undecaprenol + UDP-N-acetyl-alpha-D-glucosamine <=> Undecaprenyl-diphospho-N-acetylmuramoyl-(N-acetylglucosamine)-L-alanyl-gamma-D-glutamyl-L-lysyl-D-alanyl-D-alanine + UDP (R05662, EC 2.4.1.227). Catalysed by UDP-N-acetylglucosamine--N-acetylmuramyl-(pentapeptide) pyrophosphoryl-undecaprenol N-acetylglucosamine transferase: AFK25_05225.
  UDP-N-acetylmuramoyl-L-alanyl-D-glutamate => UDP-N-acetylmuramoyl-L-alanyl-gamma-D-glutamyl-meso-2,6-diaminopimelate. ATP + UDP-N-acetylmuramoyl-L-alanyl-D-glutamate + meso-2,6-Diaminoheptanedioate <=> ADP + Orthophosphate + UDP-N-acetylmuramoyl-L-alanyl-gamma-D-glutamyl-meso-2,6-diaminopimelate (R02788, EC 6.3.2.13). Catalysed by UDP-N-acetylmuramoyl-L-alanyl-D-glutamate--2,6-diaminopimelate ligase: AFK25_05205.
  UDP-N-acetylmuramoyl-L-alanyl-gamma-D-glutamyl-meso-2,6-diaminopimelate + D-Alanyl-D-alanine => UDP-N-acetylmuramoyl-L-alanyl-D-glutamyl-6-carboxy-L-lysyl-D-alanyl-D-alanine. ATP + UDP-N-acetylmuramoyl-L-alanyl-gamma-D-glutamyl-meso-2,6-diaminopimelate + D-Alanyl-D-alanine <=> ADP + Orthophosphate + UDP-N-acetylmuramoyl-L-alanyl-D-glutamyl-6-carboxy-L-lysyl-D-alanyl-D-alanine (R04617, EC 6.3.2.10). Catalysed by UDP-N-acetylmuramoyl-tripeptide--D-alanyl-D-alanine ligase: AFK25_01075.
  UDP-N-acetylmuramoyl-L-alanyl-D-glutamyl-6-carboxy-L-lysyl-D-alanyl-D-alanine + di-trans,poly-cis-Undecaprenyl phosphate => Undecaprenyl-diphospho-N-acetylmuramoyl-L-alanyl-D-glutamyl-meso-2,6-diaminopimeloyl-D-alanyl-D-alanine. UDP-N-acetylmuramoyl-L-alanyl-D-glutamyl-6-carboxy-L-lysyl-D-alanyl-D-alanine + di-trans,poly-cis-Undecaprenyl phosphate <=> UMP + Undecaprenyl-diphospho-N-acetylmuramoyl-L-alanyl-D-glutamyl-meso-2,6-diaminopimeloyl-D-alanyl-D-alanine (R05630, EC 2.7.8.13). Catalysed by phospho-N-acetylmuramoyl-pentapeptide-transferase: AFK25_05210.
  Undecaprenyl-diphospho-N-acetylmuramoyl-L-alanyl-D-glutamyl-meso-2,6-diaminopimeloyl-D-alanyl-D-alanine => Undecaprenyl-diphospho-N-acetylmuramoyl-(N-acetylglucosamine)-L-alanyl-D-glutamyl-meso-2,6-diaminopimeloyl-D-alanyl-D-alanine. Undecaprenyl-diphospho-N-acetylmuramoyl-L-alanyl-D-glutamyl-meso-2,6-diaminopimeloyl-D-alanyl-D-alanine + UDP-N-acetyl-alpha-D-glucosamine <=> Undecaprenyl-diphospho-N-acetylmuramoyl-(N-acetylglucosamine)-L-alanyl-D-glutamyl-meso-2,6-diaminopimeloyl-D-alanyl-D-alanine + UDP (R05032, EC 2.4.1.227). Catalysed by UDP-N-acetylglucosamine--N-acetylmuramyl-(pentapeptide) pyrophosphoryl-undecaprenol N-acetylglucosamine transferase: AFK25_05225.
  UDP-N-acetyl-3-(1-carboxyvinyl)-D-glucosamine => UDP-N-acetylmuramate. UDP-N-acetylmuramate + NADP+ <=> UDP-N-acetyl-3-(1-carboxyvinyl)-D-glucosamine + NADPH + H+ (R03192, EC 1.3.1.98). Catalysed by UDP-N-acetylmuramate dehydrogenase: AFK25_05230.
  D-Alanine <=> D-Alanyl-D-alanine. ATP + 2 D-Alanine <=> ADP + Orthophosphate + D-Alanyl-D-alanine (R01150, EC 6.3.2.4). Catalysed by D-alanine-D-alanine ligase: ddl (AFK25_01070).
  di-trans,poly-cis-Undecaprenol => di-trans,poly-cis-Undecaprenyl phosphate. ATP + di-trans,poly-cis-Undecaprenol <=> ADP + di-trans,poly-cis-Undecaprenyl phosphate (R05626, EC 2.7.1.66). Catalysed by undecaprenol kinase: AFK25_10310.
  trans,trans-Farnesyl diphosphate => di-trans,poly-cis-Undecaprenyl diphosphate. trans,trans-Farnesyl diphosphate + 8 Isopentenyl diphosphate <=> di-trans,poly-cis-Undecaprenyl diphosphate + 8 Diphosphate (R06447, EC 2.5.1.31). Catalysed by undecaprenyl diphosphate synthase: AFK25_05840.
  di-trans,poly-cis-Undecaprenyl diphosphate => di-trans,poly-cis-Undecaprenyl phosphate. di-trans,poly-cis-Undecaprenyl diphosphate + H2O <=> di-trans,poly-cis-Undecaprenyl phosphate + Orthophosphate (R05627, EC 3.6.1.27). Catalysed by undecaprenyl-diphosphatase: AFK25_08485; undecaprenyl-diphosphatase: AFK25_12085.

Other genes on the map
  AFK25_04995: cell division protein FtsW [K03588; EC 2.4.99.28]
  AFK25_05220: stage V sporulation protein E [K03588; EC 2.4.99.28]
  AFK25_11850: peptidoglycan glycosyltransferase [K03693]
  AFK25_08705: penicillin-binding protein [K05366; EC 2.4.99.28, 3.4.16.4]
  AFK25_03575: cell cycle protein [K05837; EC 2.4.99.28]
  AFK25_00075: D-alanyl-D-alanine carboxypeptidase [K07258; EC 3.4.16.4]
  AFK25_09255: D-alanyl-D-alanine carboxypeptidase [K07258; EC 3.4.16.4]
  AFK25_09420: D-alanyl-D-alanine carboxypeptidase [K07258; EC 3.4.16.4]
  AFK25_07595: peptidase M15 [K07260; EC 3.4.17.14]
  AFK25_05200: stage V sporulation protein D [K08384]
  AFK25_05195: penicillin-binding protein [K08724]
  AFK25_14060: penicillin-binding protein [K21464; EC 2.4.99.28, 3.4.16.4]
  AFK25_10165: penicillin-binding protein [K21465]
